Flavobacterium sp. KS-LB2
=========================

Carbohydrate-active enzymes of this genome, by CAZy family (locus or protein name [GenBank protein]).
Taxonomy ID: 3120525
Lineage: cellular organisms; Bacteria; Pseudomonadati; FCB group; Bacteroidota/Chlorobiota group; Bacteroidota; Flavobacteriia; Flavobacteriales; Flavobacteriaceae; Flavobacterium; unclassified Flavobacterium
Glycoside Hydrolases (GH) in 45 proteins; GlycosylTransferases (GT) in 62 proteins; Carbohydrate Esterases (CE) in 5 proteins; Carbohydrate-Binding Modules (CBM) in 11 proteins

GH2
  V5J73_13870 [WWP40917.1]
GH3
  V5J73_08580 [WWP39900.1]
  V5J73_06510 [WWP42298.1]
  V5J73_12460 [WWP40647.1]
  V5J73_09315 (BglX) [WWP40045.1]
  V5J73_04795 (BglX) [WWP41975.1]
  V5J73_00305 [WWP41121.1]
GH5+CBM6
  V5J73_12465 [WWP40648.1]
GH13
  V5J73_09505 [WWP40083.1]
  V5J73_01855 [WWP41417.1]
  V5J73_13205 [WWP40790.1]
  V5J73_09510 [WWP40084.1]
  V5J73_13210 [WWP40791.1]
  V5J73_03165 [WWP41662.1]
GH16
  V5J73_04800 [WWP41976.1]
  V5J73_12485 [WWP40652.1]
GH20
  V5J73_06620 [WWP42318.1]
GH23
  V5J73_04100 [WWP41841.1]
GH23+CBM50+CBM50+CBM50+CBM50
  V5J73_14485 [WWP41033.1]
GH25
  V5J73_11435 [WWP40446.1]
GH30
  V5J73_12475 [WWP40650.1]
  V5J73_12470 [WWP40649.1]
GH31
  V5J73_07785 [WWP39754.1]
GH32
  V5J73_03550 [WWP41737.1]
  V5J73_02600 [WWP41558.1]
  V5J73_02590 [WWP41556.1]
  V5J73_01805 [WWP41408.1]
  V5J73_03540 [WWP41735.1]
GH37
  V5J73_01865 [WWP41419.1]
GH53
  V5J73_13880 [WWP40919.1]
  V5J73_13875 [WWP40918.1]
GH65
  V5J73_13200 [WWP40789.1]
  V5J73_01810 [WWP41409.1]
GH73+CBM50
  V5J73_02935 [WWP41621.1]
GH97
  V5J73_00395 [WWP41137.1]
  V5J73_09310 [WWP40044.1]
GH130
  V5J73_05110 [WWP42037.1]
  V5J73_11385 [WWP40437.1]
GH144
  V5J73_09325 [WWP40047.1]
GH163
  V5J73_04875 [WWP41991.1]
GH171
  V5J73_12610 [WWP40672.1]
GHnc
  V5J73_01225 [WWP41298.1]
GT2
  V5J73_10025 [WWP40182.1]
  V5J73_09655 [WWP40113.1]
  V5J73_11480 [WWP40454.1]
  V5J73_04050 [WWP41831.1]
  V5J73_11595 (fragment) [WWP40477.1]
  V5J73_09085 [WWP40000.1]
  V5J73_11810 [WWP40519.1]
  V5J73_11560 [WWP40470.1]
  V5J73_11910 [WWP40539.1]
  V5J73_13440 [WWP40835.1]
  V5J73_10925 [WWP40349.1]
  V5J73_11495 [WWP40457.1]
  V5J73_03690 [WWP41764.1]
  V5J73_11490 [WWP40456.1]
  V5J73_04885 [WWP41993.1]
  V5J73_12335 [WWP40623.1]
  V5J73_11580 [WWP40474.1]
  V5J73_07615 [WWP39721.1]
  V5J73_01325 [WWP41318.1]
  V5J73_10945 [WWP40353.1]
  V5J73_11915 [WWP40540.1]
GT4
  V5J73_00105 [WWP41081.1]
  V5J73_03695 [WWP41765.1]
  V5J73_03680 [WWP41762.1]
  V5J73_11820 [WWP40521.1]
  V5J73_11885 [WWP40534.1]
  V5J73_10930 [WWP40350.1]
  V5J73_11575 [WWP40473.1]
  V5J73_10940 [WWP40352.1]
  V5J73_11890 [WWP40535.1]
  V5J73_11505 [WWP40459.1]
  V5J73_05105 [WWP42036.1]
  V5J73_00090 [WWP41078.1]
  V5J73_11525 [WWP40463.1]
  V5J73_11470 [WWP40452.1]
  V5J73_00080 [WWP41076.1]
  V5J73_11825 [WWP40522.1]
  V5J73_11465 [WWP40451.1]
  V5J73_03370 [WWP41702.1]
  V5J73_06525 (BshA) [WWP42301.1]
GT5
  V5J73_14040 (fragment) [WWP40949.1]
  V5J73_07800 [WWP39757.1]
GT9
  V5J73_03200 [WWP41669.1]
  V5J73_00145 [WWP41089.1]
GT19
  V5J73_13040 (LpxB) [WWP40758.1]
GT26
  V5J73_11880 [WWP40533.1]
GT28
  V5J73_02545 (MurG) [WWP41548.1]
GT30
  V5J73_02215 [WWP41485.1]
GT32
  V5J73_11600 [WWP40478.1]
GT51
  V5J73_01145 (MtgA) [WWP41283.1]
  V5J73_14335 [WWP41005.1]
  V5J73_14080 [WWP40957.1]
GT101
  V5J73_03700 [WWP41766.1]
GT119
  V5J73_02540 [WWP41547.1]
  V5J73_13015 (RodA) [WWP40753.1]
GTnc
  V5J73_03350 [WWP41698.1]
  V5J73_11815 [WWP40520.1]
  V5J73_11925 [WWP40542.1]
  V5J73_11585 [WWP40475.1]
  V5J73_04750 [WWP41966.1]
  V5J73_01380 [WWP41328.1]
  V5J73_12550 [WWP40665.1]
CE4
  V5J73_01690 [WWP41387.1]
CE9
  V5J73_08810 (NagA) [WWP39945.1]
CE11
  V5J73_07490 [WWP39696.1]
CE14
  V5J73_05470 (Bshb1) [WWP42105.1]
CE20
  V5J73_08800 [WWP39943.1]
CBM48+GH13
  V5J73_07790 (GlgB) [WWP39755.1]
CBM50+CBM50+CBM50+CBM50
  V5J73_04585 [WWP41933.1]
  V5J73_03190 [WWP41667.1]
CBM98+CBM48+GH13
  V5J73_13165 [WWP40782.1]
CBM102
  V5J73_12495 [WWP40654.1]
CBM102+CBM102
  V5J73_13685 [WWP40880.1]
CBM103+GH16
  V5J73_04790 [WWP41974.1]